A KEGG organism pathway
Organism: Granulicella tundricola (Prokaryotes > Bacteria > Acidobacteriota > Granulicella)
The steps and any description are KEGG's general ones. This genome's genes are matched to them by orthology.

[Reactions]
  L-Tyrosine => L-Tyrosyl-tRNA(Tyr). ATP + L-Tyrosine + tRNA(Tyr) <=> AMP + Diphosphate + L-Tyrosyl-tRNA(Tyr) (R02918, EC 6.1.1.1). Catalysed by tyrosyl-tRNA synthetase: AciX9_3477.
  L-Alanine => L-Alanyl-tRNA. ATP + L-Alanine + tRNA(Ala) <=> AMP + Diphosphate + L-Alanyl-tRNA (R03038, EC 6.1.1.7). Catalysed by alanyl-tRNA synthetase: AciX9_0531.
  L-Arginine => L-Arginyl-tRNA(Arg). ATP + L-Arginine + tRNA(Arg) <=> AMP + Diphosphate + L-Arginyl-tRNA(Arg) (R03646, EC 6.1.1.19). Catalysed by arginyl-tRNA synthetase: AciX9_2047.
  L-Asparagine => L-Asparaginyl-tRNA(Asn). ATP + L-Asparagine + tRNA(Asn) <=> AMP + Diphosphate + L-Asparaginyl-tRNA(Asn) (R03648, EC 6.1.1.22). Catalysed by asparaginyl-tRNA synthetase: AciX9_0332.
  L-Asparaginyl-tRNA(Asn) => L-Aspartyl-tRNA(Asn). L-Asparaginyl-tRNA(Asn) + L-Glutamate + Orthophosphate + ADP <=> L-Aspartyl-tRNA(Asn) + L-Glutamine + ATP + H2O (R04212, EC 6.3.5.6). Catalysed by aspartyl-tRNA(Asn)/glutamyl-tRNA(Gln) amidotransferase subunit A: AciX9_0289, AciX9_3305, AciX9_3307; aspartyl-tRNA(Asn)/glutamyl-tRNA(Gln) amidotransferase subunit B: AciX9_3600; aspartyl-tRNA(Asn)/glutamyl-tRNA(Gln) amidotransferase subunit C: AciX9_0288.
  L-Cysteine => L-Cysteinyl-tRNA(Cys). ATP + L-Cysteine + tRNA(Cys) <=> AMP + Diphosphate + L-Cysteinyl-tRNA(Cys) (R03650, EC 6.1.1.16). Catalysed by cysteinyl-tRNA synthetase: AciX9_3450.
  Glutaminyl-tRNA => L-Glutamyl-tRNA(Gln). Glutaminyl-tRNA + L-Glutamate + Orthophosphate + ADP <=> L-Glutamyl-tRNA(Gln) + L-Glutamine + ATP + H2O (R03905, EC 6.3.5.7). Catalysed by aspartyl-tRNA(Asn)/glutamyl-tRNA(Gln) amidotransferase subunit A: AciX9_0289, AciX9_3305, AciX9_3307; aspartyl-tRNA(Asn)/glutamyl-tRNA(Gln) amidotransferase subunit B: AciX9_3600; aspartyl-tRNA(Asn)/glutamyl-tRNA(Gln) amidotransferase subunit C: AciX9_0288.
  Glycine => Glycyl-tRNA(Gly). ATP + Glycine + tRNA(Gly) <=> AMP + Diphosphate + Glycyl-tRNA(Gly) (R03654, EC 6.1.1.14). Catalysed by glycyl-tRNA synthetase alpha chain: AciX9_2622; glycyl-tRNA synthetase beta chain: AciX9_2620.
  L-Histidine => L-Histidyl-tRNA(His). ATP + L-Histidine + tRNA(His) <=> AMP + Diphosphate + L-Histidyl-tRNA(His) (R03655, EC 6.1.1.21). Catalysed by histidyl-tRNA synthetase: AciX9_3414.
  L-Isoleucine => L-Isoleucyl-tRNA(Ile). ATP + L-Isoleucine + tRNA(Ile) <=> AMP + Diphosphate + L-Isoleucyl-tRNA(Ile) (R03656, EC 6.1.1.5). Catalysed by isoleucyl-tRNA synthetase: AciX9_1485.
  L-Leucine => L-Leucyl-tRNA. ATP + L-Leucine + tRNA(Leu) <=> AMP + Diphosphate + L-Leucyl-tRNA (R03657, EC 6.1.1.4). Catalysed by leucyl-tRNA synthetase: AciX9_2117.
  L-Lysine => L-Lysyl-tRNA. ATP + L-Lysine + tRNA(Lys) <=> AMP + Diphosphate + L-Lysyl-tRNA (R03658, EC 6.1.1.6). Catalysed by lysyl-tRNA synthetase, class II: AciX9_2417.
  L-Methionine => L-Methionyl-tRNA. ATP + L-Methionine + tRNA(Met) <=> AMP + Diphosphate + L-Methionyl-tRNA (R03659, EC 6.1.1.10). Catalysed by methionyl-tRNA synthetase: AciX9_1167.
  L-Methionyl-tRNA + 10-Formyltetrahydrofolate <=> Tetrahydrofolate + N-Formylmethionyl-tRNA (R03940, EC 2.1.2.9). Catalysed by methionyl-tRNA formyltransferase: AciX9_1135.
  L-Phenylalanine => L-Phenylalanyl-tRNA(Phe). ATP + L-Phenylalanine + tRNA(Phe) <=> AMP + Diphosphate + L-Phenylalanyl-tRNA(Phe) (R03660, EC 6.1.1.20). Catalysed by phenylalanyl-tRNA synthetase alpha chain: AciX9_0225; phenylalanyl-tRNA synthetase beta chain: AciX9_3584.
  L-Proline => L-Prolyl-tRNA(Pro). ATP + L-Proline + tRNA(Pro) <=> AMP + Diphosphate + L-Prolyl-tRNA(Pro) (R03661, EC 6.1.1.15). Catalysed by prolyl-tRNA synthetase: AciX9_1131.
  L-Serine => L-Seryl-tRNA(Ser). ATP + L-Serine + tRNA(Ser) <=> AMP + Diphosphate + L-Seryl-tRNA(Ser) (R03662, EC 6.1.1.11). Catalysed by seryl-tRNA synthetase: AciX9_1194.
  L-Threonine => L-Threonyl-tRNA(Thr). ATP + L-Threonine + tRNA(Thr) <=> AMP + Diphosphate + L-Threonyl-tRNA(Thr) (R03663, EC 6.1.1.3). Catalysed by threonyl-tRNA synthetase: AciX9_3782.
  L-Tryptophan => L-Tryptophanyl-tRNA(Trp). ATP + L-Tryptophan + tRNA(Trp) <=> AMP + Diphosphate + L-Tryptophanyl-tRNA(Trp) (R03664, EC 6.1.1.2). Catalysed by tryptophanyl-tRNA synthetase: AciX9_0555.
  L-Valine => L-Valyl-tRNA(Val). ATP + L-Valine + tRNA(Val) <=> AMP + Diphosphate + L-Valyl-tRNA(Val) (R03665, EC 6.1.1.9). Catalysed by valyl-tRNA synthetase: AciX9_3365.
  L-Aspartate => L-Aspartyl-tRNA(Asp). tRNA(Asp) + L-Aspartate + ATP <=> L-Aspartyl-tRNA(Asp) + Diphosphate + AMP (R05577, EC 6.1.1.12). Catalysed by aspartyl-tRNA synthetase: AciX9_0641.
  L-Glutamate => L-Glutamyl-tRNA(Glu). tRNA(Glu) + L-Glutamate + ATP <=> L-Glutamyl-tRNA(Glu) + Diphosphate + AMP (R05578, EC 6.1.1.17). Catalysed by glutamyl-tRNA synthetase: AciX9_1110.
  L-Serine => L-Seryl-tRNA(Sec). ATP + L-Serine + tRNA(Sec) <=> AMP + Diphosphate + L-Seryl-tRNA(Sec) (R08218, EC 6.1.1.11). Catalysed by seryl-tRNA synthetase: AciX9_1194.
  L-Seryl-tRNA(Sec) => L-Selenocysteinyl-tRNA(Sec). L-Seryl-tRNA(Sec) + Selenophosphoric acid <=> L-Selenocysteinyl-tRNA(Sec) + Orthophosphate (R08219, EC 2.9.1.1). Catalysed by L-seryl-tRNA(Ser) seleniumtransferase: AciX9_3810.

[Other genes on the map]
  AciX9_R0045: tRNA-Ala [K14218]
  AciX9_R0017: tRNA-Ala [K14218]
  AciX9_R0042: tRNA-Ala [K14218]
  AciX9_R0031: tRNA-Arg [K14219]
  AciX9_R0008: tRNA-Arg [K14219]
  AciX9_R0024: tRNA-Arg [K14219]
  AciX9_R0041: tRNA-Arg [K14219]
  AciX9_R0025: tRNA-Asn [K14220]
  AciX9_R0032: tRNA-Asp [K14221]
  AciX9_R0022: tRNA-Cys [K14222]
  AciX9_R0010: tRNA-Cys [K14222]
  AciX9_R0018: tRNA-Gln [K14223]
  AciX9_R0005: tRNA-Gln [K14223]
  AciX9_R0029: tRNA-Glu [K14224]
  AciX9_R0021: tRNA-Glu [K14224]
  AciX9_R0014: tRNA-Gly [K14225]
  AciX9_R0023: tRNA-Gly [K14225]
  AciX9_R0016: tRNA-Gly [K14225]
  AciX9_R0007: tRNA-His [K14226]
  AciX9_R0046: tRNA-Ile [K14227]
  AciX9_R0053: tRNA-Leu [K14228]
  AciX9_R0038: tRNA-Leu [K14228]
  AciX9_R0027: tRNA-Leu [K14228]
  AciX9_R0019: tRNA-Leu [K14228]
  AciX9_R0050: tRNA-Leu [K14228]
  AciX9_R0020: tRNA-Lys [K14229]
  AciX9_R0028: tRNA-Lys [K14229]
  AciX9_R0004: tRNA-Met [K14230]
  AciX9_R0035: tRNA-Met [K14230]
  AciX9_R0039: tRNA-Met [K14230]
  AciX9_R0003: tRNA-Phe [K14231]
  AciX9_R0006: tRNA-Pro [K14232]
  AciX9_R0040: tRNA-Pro [K14232]
  AciX9_R0049: tRNA-Pro [K14232]
  AciX9_R0002: tRNA-Ser [K14233]
  AciX9_R0048: tRNA-Ser [K14233]
  AciX9_R0026: tRNA-Ser [K14233]
  AciX9_R0034: tRNA-Ser [K14233]
  AciX9_R0013: tRNA-Thr [K14234]
  AciX9_R0009: tRNA-Thr [K14234]
  AciX9_R0011: tRNA-Thr [K14234]
  AciX9_R0015: tRNA-Trp [K14235]
  AciX9_R0012: tRNA-Tyr [K14236]
  AciX9_R0052: tRNA-Val [K14237]
  AciX9_R0033: tRNA-Val [K14237]
  AciX9_R0036: tRNA-Val [K14237]

The pathway described above: Aminoacyl-tRNA biosynthesis - Granulicella tundricola
KEGG pathway acm00970
Class: Genetic Information Processing > Translation
